L-tryptophan biosynthesis in Corynebacterium deserti GIMN1.010

Class: Amino-acid biosynthesis. Proteins placed by automatic annotation (unreviewed entries).

Sub-pathway: L-tryptophan from chorismate
Step 1 of 5: anthranilate synthase (EC 4.1.3.27). Genes: trpE (CDES_13740, A0A0M4CZN8)
  chorismate + L-glutamine = anthranilate + pyruvate + L-glutamate + H(+) [RHEA:21732]
Step 2 of 5: anthranilate phosphoribosyltransferase (EC 2.4.2.18). Genes: trpD (CDES_13750, A0A0M4CIB6)
  N-(5-phospho-beta-D-ribosyl)anthranilate + diphosphate = 5-phospho-alpha-D-ribose 1-diphosphate + anthranilate [RHEA:11768]
Step 4 of 5: indole-3-glycerol-phosphate synthase (EC 4.1.1.48). Genes: CDES_09410 (A0A0M4CYQ3)
  1-(2-carboxyphenylamino)-1-deoxy-D-ribulose 5-phosphate + H(+) = (1S,2R)-1-C-(indol-3-yl)glycerol 3-phosphate + CO2 + H2O [RHEA:23476]
Step 4 of 5: indole-3-glycerol-phosphate synthase (EC 4.1.1.48); phosphoribosylanthranilate isomerase (EC 5.3.1.24). Genes: trpC (CDES_13755, A0A0M4CFT4)
  1-(2-carboxyphenylamino)-1-deoxy-D-ribulose 5-phosphate + H(+) = (1S,2R)-1-C-(indol-3-yl)glycerol 3-phosphate + CO2 + H2O [RHEA:23476]
  N-(5-phospho-beta-D-ribosyl)anthranilate = 1-(2-carboxyphenylamino)-1-deoxy-D-ribulose 5-phosphate [RHEA:21540]
Step 5 of 5: tryptophan synthase (EC 4.2.1.20). Genes: trpB (CDES_13760, A0A0M3QA91), trpA (CDES_13765, A0A0M4CS49)
  (1S,2R)-1-C-(indol-3-yl)glycerol 3-phosphate + L-serine = D-glyceraldehyde 3-phosphate + L-tryptophan + H2O [RHEA:10532]
